N-Glycan biosynthesis - Mycetomoellerius zeteki
KEGG pathway mzt00510
Organism: Mycetomoellerius zeteki (Eukaryotes > Animals > Insects > Hymenoptera)
Projected from a reference pathway through KEGG orthologs, so not all of it need apply to this organism.
Only part of this genome's gene assignments is listed here.
Class: Metabolism > Glycan biosynthesis and metabolism

N-glycans or asparagine-linked glycans are major constituents of glycoproteins in eukaryotes. N-glycans are covalently attached to asparagine with the consensus sequence of Asn-X-Ser/Thr by an N-glycosidic bond, GlcNAc b1- Asn. Biosynthesis of N-glycans begins on the cytoplasmic face of the ER membrane with the transferase reaction of UDP-GlcNAc and the lipid-like precursor P-Dol (dolichol phosphate) to generate GlcNAc a1- PP-Dol. After sequential addition of monosaccharides by ALG glycosyltransferases, the N-glycan precursor is attached by the OST (oligosaccharyltransferase) complex to the polypeptide chain that is being synthesized and translocated through the ER membrane. The protein-bound N-glycan precursor is subsequently trimmed, extended, and modified in the ER and Golgi by a complex series of reactions catalyzed by membrane-bound glycosidases and glycosyltransferases. N-glycans thus synthesized are classified into three types: high-mannose type, complex type, and hybrid type. Defects in N-glycan biosynthesis lead to a variety of human diseases known as congenital disorders of glycosylation.

N-glycan precursor biosynthesis (module M00055, partly present):
(1) Dolichyl phosphate => N-Acetyl-D-glucosaminyldiphosphodolichol. Reaction R05969.
(2) N-Acetyl-D-glucosaminyldiphosphodolichol => N,N'-Chitobiosyldiphosphodolichol. UDP-N-acetyl-D-glucosamine + N-Acetyl-D-glucosaminyldiphosphodolichol <=> UDP + N,N'-Chitobiosyldiphosphodolichol (R05970, EC 2.4.1.141). Catalysed by beta-1,4-N-acetylglucosaminyltransferase: Alg13 (108726877).
(3) N,N'-Chitobiosyldiphosphodolichol => (GlcNAc)2 (Man)1 (PP-Dol)1. GDP-D-mannose + N,N'-Chitobiosyldiphosphodolichol <=> GDP + G00003 (R05972, EC 2.4.1.142). Catalysed by beta-1,4-mannosyltransferase: 108721723.
(4) (GlcNAc)2 (Man)1 (PP-Dol)1 => (GlcNAc)2 (Man)2 (PP-Dol)1. GDP-D-mannose + G00003 <=> GDP + G00004 (R05973, EC 2.4.1.132). Catalysed by alpha-1,3/alpha-1,6-mannosyltransferase: Alg2 (108726101).
(5) (GlcNAc)2 (Man)2 (PP-Dol)1 => (GlcNAc)2 (Man)3 (PP-Dol)1. GDP-D-mannose + G00004 <=> GDP + G00005 (R06238, EC 2.4.1.257). Catalysed by alpha-1,3/alpha-1,6-mannosyltransferase: Alg2.
(6) (GlcNAc)2 (Man)3 (PP-Dol)1 => (GlcNAc)2 (Man)4 (PP-Dol)1. G00005 + GDP-D-mannose <=> G10526 + GDP (R06127, EC 2.4.1.131). Catalysed by alpha-1,2-mannosyltransferase: Alg11 (108731332).
(7) (GlcNAc)2 (Man)4 (PP-Dol)1 => (GlcNAc)2 (Man)5 (PP-Dol)1. G10526 + GDP-D-mannose <=> G00006 + GDP (R06128, EC 2.4.1.131). Catalysed by alpha-1,2-mannosyltransferase: Alg11.
(8) (GlcNAc)2 (Man)5 (PP-Dol)1 => (GlcNAc)2 (Man)6 (PP-Dol)1. Dolichyl phosphate D-mannose + G00006 <=> Dolichyl phosphate + G10595 (R06258, EC 2.4.1.258). Catalysed by alpha-1,3-mannosyltransferase: Alg3 (108730049).
(9) (GlcNAc)2 (Man)6 (PP-Dol)1 => (GlcNAc)2 (Man)7 (PP-Dol)1. Dolichyl phosphate D-mannose + G10595 <=> Dolichyl phosphate + G10596 (R06259, EC 2.4.1.259). Catalysed by alpha-1,2-mannosyltransferase: Alg9 (108724347).
(10) (GlcNAc)2 (Man)7 (PP-Dol)1 => (GlcNAc)2 (Man)8 (PP-Dol)1. Dolichyl phosphate D-mannose + G10596 <=> Dolichyl phosphate + G10597 (R06260, EC 2.4.1.260). Catalysed by alpha-1,6-mannosyltransferase: Alg12 (108724298).
(11) (GlcNAc)2 (Man)8 (PP-Dol)1 => (GlcNAc)2 (Man)9 (PP-Dol)1. Dolichyl phosphate D-mannose + G10597 <=> Dolichyl phosphate + G00007 (R06261, EC 2.4.1.261). Catalysed by alpha-1,2-mannosyltransferase: Alg9.
(12) From the substrate of step 1: Dolichyl phosphate => Dolichyl beta-D-glucosyl phosphate. UDP-glucose + Dolichyl phosphate <=> UDP + Dolichyl beta-D-glucosyl phosphate (R01005, EC 2.4.1.117). Catalysed by dolichyl-phosphate beta-glucosyltransferase: wol (108721222).
(13) Dolichyl beta-D-glucosyl phosphate + (GlcNAc)2 (Man)9 (PP-Dol)1 => (Glc)1 (GlcNAc)2 (Man)9 (PP-Dol)1. Reaction R06262.
(14) (Glc)1 (GlcNAc)2 (Man)9 (PP-Dol)1 => (Glc)2 (GlcNAc)2 (Man)9 (PP-Dol)1. Dolichyl D-glucosyl phosphate + G10598 <=> Dolichyl phosphate + G10599 (R06263, EC 2.4.1.265). Catalysed by alpha-1,3-glucosyltransferase: xit (108729892).
(15) (Glc)2 (GlcNAc)2 (Man)9 (PP-Dol)1 => (Glc)3 (GlcNAc)2 (Man)9 (PP-Dol)1. Dolichyl D-glucosyl phosphate + G10599 <=> Dolichyl phosphate + G00008 (R06264, EC 2.4.1.256). Catalysed by alpha-1,2-glucosyltransferase: Alg10 (108726530).

N-glycan biosynthesis, complex type (module M00075, partly present):
(1) (GlcNAc)3 (Man)5 (Asn)1 => (GlcNAc)3 (Man)3 (Asn)1. G00013 + 2 H2O <=> G00014 + 2 alpha-D-Mannose (R05984, EC 3.2.1.114). Catalysed by alpha-mannosidase II: alpha-Man-IIa (108729453).
(2) (GlcNAc)3 (Man)3 (Asn)1 => (GlcNAc)4 (Man)3 (Asn)1. UDP-N-acetyl-D-glucosamine + G00014 <=> UDP + G00015 (R05985, EC 2.4.1.143). Catalysed by alpha-1,6-mannosyl-glycoprotein beta-1,2-N-acetylglucosaminyltransferase: Mgat2 (108728411).
(3) (GlcNAc)4 (Man)3 (Asn)1 => (GlcNAc)5 (Man)3 (Asn)1. UDP-N-acetyl-D-glucosamine + G00015 <=> UDP + G00019 (R05986, EC 2.4.1.144). Catalysed by beta-1,4-mannosyl-glycoprotein beta-1,4-N-acetylglucosaminyltransferase: Mgat3 (108725268).
(4) From the product of step 2: (GlcNAc)4 (Man)3 (Asn)1 => (GlcNAc)5 (Man)3 (Asn)1. UDP-N-acetyl-D-glucosamine + G00015 <=> UDP + G00020 (R05987, EC 2.4.1.145). Catalysed by alpha-1,3-mannosylglycoprotein beta-1,4-N-acetylglucosaminyltransferase A/B: Mgat4a (108722138).
(5) (GlcNAc)5 (Man)3 (Asn)1 => (GlcNAc)6 (Man)3 (Asn)1. Reaction R05991.
(6) (GlcNAc)6 (Man)3 (Asn)1 => (GlcNAc)7 (Man)3 (Asn)1. Reaction R05992.
(7) From the product of step 2: (GlcNAc)4 (Man)3 (Asn)1 => Core fucose. GDP-L-fucose + G00015 <=> GDP + Core fucose (R05988, EC 2.4.1.68). Catalysed by glycoprotein 6-alpha-L-fucosyltransferase: FucT6 (108720310).
(8) Core fucose => (Gal)2 (GlcNAc)4 (LFuc)1 (Man)3 (Asn)1. Reaction R05989.
(9) (Gal)2 (GlcNAc)4 (LFuc)1 (Man)3 (Asn)1 => DS 3. Reaction R05990.

N-glycan precursor trimming (module M00073, partly present):
(1) (Glc)3 (GlcNAc)2 (Man)9 (Asn)1 => (Glc)2 (GlcNAc)2 (Man)9 (Asn)1. H2O + G00009 <=> beta-D-Glucose + G00171 (R05979, EC 3.2.1.106). Catalysed by mannosyl-oligosaccharide glucosidase: GCS1 (108726454).
(2) (Glc)2 (GlcNAc)2 (Man)9 (Asn)1 => (Glc)1 (GlcNAc)2 (Man)9 (Asn)1. H2O + G00171 <=> D-Glucose + G00010 (R05980, EC 3.2.1.207). Catalysed by mannosyl-oligosaccharide alpha-1,3-glucosidase: GCS2alpha (108731745).
(3) (Glc)1 (GlcNAc)2 (Man)9 (Asn)1 => (GlcNAc)2 (Man)9 (Asn)1. H2O + G00010 <=> D-Glucose + G00011 (R05981, EC 3.2.1.207). Catalysed by mannosyl-oligosaccharide alpha-1,3-glucosidase: GCS2alpha.
(4) (GlcNAc)2 (Man)9 (Asn)1 => (GlcNAc)2 (Man)8 (Asn)1. H2O + G00011 <=> D-Mannose + G10694 (R06722, EC 3.2.1.209). Catalysed by endoplasmic reticulum Man9GlcNAc2 1,2-alpha-mannosidase: alpha-Man-Ib (108726247).
(5) (GlcNAc)2 (Man)8 (Asn)1 => (GlcNAc)2 (Man)5 (Asn)1. Reaction R12479.

Further reactions:
* (Glc)3 (GlcNAc)2 (Man)9 (PP-Dol)1 + Protein asparagine => Dolichyl diphosphate + (Glc)3 (GlcNAc)2 (Man)9 (Asn)1. Protein asparagine + G00008 <=> Dolichyl diphosphate + G00009 (R05976, EC 2.4.99.18). Catalysed by dolichyl-diphosphooligosaccharide---protein glycosyltransferase subunit 4: 108731521; dolichyl-diphosphooligosaccharide---protein glycosyltransferase: Stt3A (108723017), Stt3B (108730660); dolichyl-diphosphooligosaccharide---protein glycosyltransferase subunit 1 (ribophorin I): 108729265; dolichyl-diphosphooligosaccharide---protein glycosyltransferase subunit 2 (ribophorin II): OstDelta (108725651); dolichyl-diphosphooligosaccharide---protein glycosyltransferase subunit DAD1/OST2: Dad1 (108722662); dolichyl-diphosphooligosaccharide---protein glycosyltransferase subunit DDOST/WBP1: Ost48 (108729251); dolichyl-diphosphooligosaccharide---protein glycosyltransferase subunit MAGT1/TUSC3: Ostgamma (108726416); oligosaccharyltransferase complex subunit OSTC: 108724715; transmembrane protein 258: kud (108722168); dolichyl-diphosphooligosaccharide--protein glycosyltransferase subunit KCP2: 108724433.
* Dolichol => Dolichyl phosphate. CTP + Dolichol <=> CDP + Dolichyl phosphate (R01018, EC 2.7.1.108). Catalysed by dolichol kinase: Dolk (108723112).
* GDP-mannose + Dolichyl phosphate => Dolichyl phosphate D-mannose. GDP-mannose + Dolichyl phosphate <=> GDP + Dolichyl phosphate D-mannose (R01009, EC 2.4.1.83). Catalysed by dolichol-phosphate mannosyltransferase subunit 3: Dpm3 (108728811).
* (GlcNAc)2 (Man)5 (Asn)1 => (GlcNAc)3 (Man)5 (Asn)1. UDP-N-acetyl-D-glucosamine + G00012 <=> UDP + G00013 (R05983, EC 2.4.1.101). Catalysed by alpha-1,3-mannosyl-glycoprotein beta-1,2-N-acetylglucosaminyltransferase: Mgat1 (108727405).
* Dolichyl diphosphate => Dolichyl phosphate. Dolichyl diphosphate + H2O <=> Dolichyl phosphate + Orthophosphate (R01004, EC 3.6.1.43). Catalysed by dolichyldiphosphatase: 108728283.
* Polyprenol => Dolichol. Dolichol + NADP+ <=> Polyprenol + NADPH + H+ (R12299, EC 1.3.1.94). Catalysed by 3-oxo-5-alpha-steroid 4-dehydrogenase 3 / polyprenol reductase: 108726417.
* ditrans,polycis-Polyprenal => Dolichal. Dolichal + NADP+ <=> ditrans,polycis-Polyprenal + NADPH + H+ (R13444, EC 1.3.1.94). Catalysed by 3-oxo-5-alpha-steroid 4-dehydrogenase 3 / polyprenol reductase: 108726417.

Modules complete in this genome:
* N-glycosylation by oligosaccharyltransferase (M00072)
